Biotin biosynthesis in Diacronema lutheri

Class: Cofactor biosynthesis. Proteins placed by automatic annotation (unreviewed entries).

Other members. Genes: KFE25_011059 (A0A8J6C7Q3), KFE25_007088 (A0A8J6CEE0)
